Protein lipoylation via endogenous pathway in Mumia flava

Class: Protein modification. Proteins placed by automatic annotation (unreviewed entries).

Sub-pathway: protein N(6)-(lipoyl)lysine from octanoyl-[acyl-carrier-protein]
Step 1 of 2: lipoyl(octanoyl) transferase (EC 2.3.1.181). Genes: lipB (CLV56_0300, A0A2M9BDS3)
  octanoyl-[ACP] + L-lysyl-[protein] = N(6)-octanoyl-L-lysyl-[protein] + holo-[ACP] + H(+) [RHEA:17665]
Step 2 of 2: lipoyl synthase (EC 2.8.1.8). Genes: lipA (CLV56_0301, A0A0B2AY82)
  [[Fe-S] cluster scaffold protein carrying a second [4Fe-4S](2+) cluster] + N(6)-octanoyl-L-lysyl-[protein] + 2 oxidized [2Fe-2S]-[ferredoxin] + 2 S-adenosyl-L-methionine + 4 H(+) = [[Fe-S] cluster scaffold protein] + N(6)-[(R)-dihydrolipoyl]-L-lysyl-[protein] + 4 Fe(3+) + 2 hydrogen sulfide + 2 5'-deoxyadenosine + 2 L-methionine + 2 reduced [2Fe-2S]-[ferredoxin] [RHEA:16585]
